Organism: Homo sapiens

Predicted complexes listed under this subunit:
- [this subunit], PKLR [hu.MAP]
- PRKAR2A, [this subunit] [hu.MAP2]
- SORBS3, [this subunit], WASF2 [CFinder, Compleat]
- PRKAR2A, [this subunit], AKAP5, CDK5RAP2, AKAP9 [hu.MAP]
- PRKAR2A, [this subunit], PRKACB, CIRBP, CAPRIN1 [Havugimana2012]
- PRKAR2A, [this subunit], PRKACB, AKAP5, CEP68, CDK5RAP2, AKAP9 [hu.MAP]
- GLI3, DSP, [this subunit], GPSM2, CDK5RAP2, STK36 [Compleat, NetworkBlast]
- PRKAR1A, [this subunit], PRKACB, PRKX, PATL1, GPKOW [Compleat, NetworkBlast]
- PRKAR1A, PRKAR2A, [this subunit], PRKACB, PRKX, RYR2, GPKOW [Compleat, NetworkBlast]
- PPP6C, CCNT1, [this subunit], RASGRF1, PPP6R3, FBXO42, KLHDC10 [Compleat, NetworkBlast]
- PRKAR2A, [this subunit], PRKACB, AKAP5, PRKAR1B, CEP68, CDK5RAP2, AKAP9, AKAP11 [hu.MAP]
- PRKAR1A, PRKAR2A, [this subunit], PRKACG, PRKACB, AKAP5, PRKAR1B, PRKAR2B, AKAP9, AKAP11 [hu.MAP2]
- [this subunit], PRKACG, PRKACB, PRKAR1B, PRKX, AKAP13, CRYBG3, GPR161, AKAP1, CDK5RAP2, AKAP11 [hu.MAP3]
- PRKAR2A, [this subunit], PRKACG, PRKACB, AKAP5, PRKAR2B, AKAP14, AKAP1, CDK5RAP2, AKAP9, AKAP11 [hu.MAP2]
- MAP2, PRKAR2A, [this subunit], PRKACG, PRKACB, AKAP5, PRKAR1B, PRKAR2B, PRKX, AKAP13, SPA17, PDE4DIP, AKAP14, AKAP1, CDK5RAP2, AKAP9, AKAP11 [hu.MAP3]
- MAP2, PRKAR2A, [this subunit], PRKACG, PRKACB, AKAP5, PRKAR2B, PRKX, SYNJ2BP, AKAP13, CRYBG3, CEP68, AKAP14, AKAP1, MSI2, CDK5RAP2, AKAP9, AKAP11, PALM2AKAP2 [hu.MAP2]
- AKAP3, PRKAR1A, MAP2, PRKAR2A, [this subunit], PRKACG, PRKACB, AKAP5, PRKAR1B, PRKAR2B, PRKX, AKAP13, SPA17, PDE4DIP, CRYBG3, AKAP14, GPR161, AKAP1, CDK5RAP2, AKAP9, AKAP19, ROPN1B, ROPN1, SCN11A, AKAP11, PALM2AKAP2 [hu.MAP3]
- ZNF749, ZNF623, AKAP3, PRKAR1A, MAP2, PRKAR2A, [this subunit], PRKACG, PRKACB, AKAP5, PRKAR1B, PRKAR2B, PRKX, AKAP13, SPA17, MAPRE1, PDE4DIP, CRYBG3, CEP68, AKAP14, GPR161, AKAP1, CDK5RAP2, AKAP9, AKAP19, ROPN1B, ROPN1, SCN11A, AKAP11, PALM2AKAP2 [hu.MAP3]
- ZNF749, AKAP3, PRKAR1A, MAP2, PRKAR2A, [this subunit], PRKACG, PRKACB, AKAP5, PRKAR1B, PRKAR2B, PRKX, AKAP13, SPA17, MAPRE1, PDE4DIP, CRYBG3, PADI6, CEP68, AKAP14, GPR161, AKAP1, CDK5RAP2, AKAP9, AKAP19, ROPN1B, ROPN1, KLHL28, SCN11A, AKAP11, PALM2AKAP2 [hu.MAP3]

Subunit: PRKACA